EMBL GEMs Luteipulveratus mongoliensis MN07 A0370: Propanoate metabolism
Organism: Luteipulveratus mongoliensis MN07 A0370
3 reactions and 10 genes.
The model file names no subsystems; reactions are grouped by the subsystem or pathway that their identifiers have in BiGG, VMH, KEGG or MetaCyc, so a group may be only a fragment of its pathway.

reaction | equation | compartment | EC | gene rule | PMID
ACS2: Acetyl-CoA synthase (propionate) | ATP + CoA + Propionate (n-C3:0) → AMP + Propanoyl-CoA + Diphosphate | cytosol | 6.2.1.17 | WP_052595590.1 | -
PPCOAC: Propionyl-CoA carboxylase | ATP + Bicarbonate + Propanoyl-CoA → ADP + H+ + (S)-Methylmalonyl-CoA + Phosphate | cytosol | 6.4.1.3 | WP_052590405.1 or WP_052591454.1 or (WP_052589568.1 and WP_052590405.1) or (WP_052589680.1 and WP_052596974.1) or (WP_052590275.1 and WP_052590276.1) or (WP_052590275.1 and WP_052591438.1) | -
MMTSAO: (S)-Methylmalonate semialdehyde:NAD+ oxidoreductase (CoA-propanoylating) | CoA + NAD+ + (S)-Methylmalonate semialdehyde → CO2 + NADH + Propanoyl-CoA | cytosol | 1.2.1.27 | WP_052593848.1 | -